# RNA processing > RNA modification > N6-threonylcarbamoylation > tRNA adenine-N6-methyltransferase

Organism: Magnolia biondii
Source: MapMan bin assignment (PLAZA 5.0)

Genes assigned to this bin (1):
- MBI14_g24284_MAGBIO

Identifier: 16.5.2.4
Parent bin: RNA processing > RNA modification > N6-threonylcarbamoylation
